Complex: Predicted complex MAPK8IP1-MAPK8IP2-MAPK8IP3-TTLL4
Organism: Homo sapiens
Complex Portal accession: CPX-11063

Components:
MAPK8IP2 (C-Jun-amino-terminal kinase-interacting protein 2, UniProt Q13387)
TTLL4 (Tubulin monoglutamylase TTLL4, UniProt Q14679)
MAPK8IP3 (C-Jun-amino-terminal kinase-interacting protein 3, UniProt Q9UPT6)
MAPK8IP1 (C-Jun-amino-terminal kinase-interacting protein 1, UniProt Q9UQF2)

hu.MAP: huMAP3_07136.1
Evidence: machine learning method evidence used in automatic assertion (ECO:0008004)